Organism: Notechis scutatus. Proteins placed by automatic annotation (unreviewed entries).

Member: non-specific serine/threonine protein kinase (EC 2.7.11.1). Genes: DCAF1 (A0A6J1UDK1)
  L-seryl-[protein] + ATP = O-phospho-L-seryl-[protein] + ADP + H(+) [RHEA:17989]
  L-threonyl-[protein] + ATP = O-phospho-L-threonyl-[protein] + ADP + H(+) [RHEA:46608]
Member: small monomeric GTPase (EC 3.6.5.2). Genes: RAB40B (A0A6J1UW74)
  GTP + H2O = GDP + phosphate + H(+) [RHEA:19669]
Other members. Genes: CBLB (A0A6J1TMF1), LTN1 (A0A6J1TMV3), HECTD1 (A0A6J1TND9), TRIP12 (A0A6J1TNT7), TTC3 (A0A6J1TNU7), CUL3 (A0A6J1TQ23), TRAF6 (A0A6J1TQ62), FBXO25 (A0A6J1TR01), RNF146 (A0A6J1TT77), NEDD4L (A0A6J1TTX6), UBE3A (A0A6J1TVA8), HERC2 (A0A6J1TW56), ASB5 (A0A6J1TWA3), RNF114 (A0A6J1TWC4), ASB9 (A0A6J1TWF2), SIAH2 (A0A6J1TWI6), SOCS3 (A0A6J1TWJ9), DTX3L (A0A6J1TXM7), MARCH4 (A0A6J1TZT9), ASB15 (A0A6J1U255), SOCS7 (A0A6J1U3I2), SH3RF3 (A0A6J1U3T7), MYLIP (A0A6J1U4D0), SOCS4 (A0A6J1U4Y4), HECW2 (A0A6J1U579), RNF138 (A0A6J1U5U2), MIB1 (A0A6J1U6Y6), SPSB4 (A0A6J1U768), KLHL20 (A0A6J1U8Y2), RNF43 (A0A6J1U980), RNF2 (A0A6J1U987), CUL2 (A0A6J1UAJ8), SPOP (A0A6J1UCH6), RNF125 (A0A6J1UCI3), RNF182 (A0A6J1UCZ9), DTX2 (A0A6J1UD14), ASB7 (A0A6J1UD31), MYCBP2 (A0A6J1UE38), UBR1 (A0A6J1UF01), DTX3 (A0A6J1UFI6), ASB8 (A0A6J1UFK3), CUL4B (A0A6J1UI50), SOCS6 (A0A6J1UIQ7), PRKN (A0A6J1UJF4), KLHL25 (A0A6J1UJZ6), ASB4 (A0A6J1UKM9), MARCH11 (A0A6J1UL42), RNF152 (A0A6J1ULE9), UHRF2 (A0A6J1ULL0), HUWE1 (A0A6J1UM91), UBA7 (A0A6J1UMI4), CISH (A0A6J1UMN3), ASB3 (A0A6J1UNE4), KLHL15 (A0A6J1UQA3), MARCH9 (A0A6J1UQC5), LOC113418517 (A0A6J1UQG1), ASB14 (A0A6J1UQZ9), UBR3 (A0A6J1URA0), TULP4 (A0A6J1UTT0), RAD18 (A0A6J1UU57), SH3RF1 (A0A6J1UUJ8), CRBN (A0A6J1UUR8), FBXO32 (A0A6J1UV96), FBXL5 (A0A6J1UVJ2), SIAH1 (A0A6J1UVT5), SMURF2 (A0A6J1UVX7), CBLL1 (A0A6J1UWW2), RNF41 (A0A6J1UXR2), ASB16 (A0A6J1UYS7), FBXO5 (A0A6J1V047), UBE4A (A0A6J1V0L4), ASB12 (A0A6J1V130), ANAPC16 (A0A6J1V186), RNF8 (A0A6J1V1F5), CBLC (A0A6J1V1R8), MIB2 (A0A6J1V248), ITCH (A0A6J1V2J8), CUL1 (A0A6J1V382), RNF40 (A0A6J1V4C9), SPSB3 (A0A6J1V4U9), DDB1 (A0A6J1V507), ASB2 (A0A6J1V5D4), HECW1 (A0A6J1V5P1), RNF185 (A0A6J1V5T5), KLHL22 (A0A6J1V5V7), WSB1 (A0A6J1V6C2), DCAF11 (A0A6J1V6E3), DTX4 (A0A6J1V8F1), UBR2 (A0A6J1V8M5), SOCS1 (A0A6J1V8T1), RNF20 (A0A6J1V962), KLHL36 (A0A6J1V998), KLHL17 (A0A6J1V9I4), SOCS5 (A0A6J1VA01), WSB2 (A0A6J1VA55), KEAP1 (A0A6J1VAK8), UBA1 (A0A6J1VB55), WWP2 (A0A6J1VBG4), CHFR (A0A6J1VBR5), DTX1 (A0A6J1VCC2), RNF166 (A0A6J1VFK3), UBE4B (A0A6J1VG11), ANAPC2 (A0A6J1VGR2), SPSB1 (A0A6J1VH64), ANAPC5 (A0A6J1VHB3), LOC113424935 (A0A6J1VHC8), KLHL3 (A0A6J1VHY0), LOC113422690 (A0A6J1VI31), SHARPIN (A0A6J1VI97), PARP10 (A0A6J1VJ08), SKP1 (A0A6J1VJ81), SMURF1 (A0A6J1VJS5), CUL5 (A0A6J1VKG5), ZNRF3 (A0A6J1VKZ3), CBL (A0A6J1VL62), UHRF1 (A0A6J1VLV9), ASB6 (A0A6J1VMQ2), ANAPC4 (A0A6J1VN55), WWP1 (A0A6J1VNF4), UBA6 (A0A6J1VQM9), KLHL21 (A0A6J1VQN6), LOC113427140 (A0A6J1VQS7), DCAF13 (A0A6J1VS69), LOC113427767 (A0A6J1VSM8), LOC113425918 (A0A6J1VVK7), FBXO43 (A0A6J1VW39), RNF215 (A0A6J1VWA2), LOC113429590 (A0A6J1VXX8), KCTD21 (A0A6J1VY52), PCMTD2 (A0A6J1VYG2), SYVN1 (A0A6J1VZA5), RNF168 (A0A6J1W025), FBXO45 (A0A6J1W208), SOCS2 (A0A6J1W363), LOC113429589 (A0A6J1W670), MKRN1 (A0A6J1W674), LOC113429950 (A0A6J1W765), FBXO31 (A0A6J1W7X6), LOC113432144 (A0A6J1WB26), ASB10 (A0A6J1WBU8)

Pathway: protein ubiquitination (protein modification) in Notechis scutatus.
